16S rRNA modification in Thermobacillus composti KWC4

Genome GCF_000227705.2 (Bacilli); 11 of 16 orthologous groups present.

- RsmA, 16S rRNA A1518 and A1519 N6-dimethyltransferase RsmA/KsgA/DIM1 (COG0030; EC 2.1.1.182): THECO_RS18130 (WP_157373750.1, 299 aa)
- RsmB, 16S rRNA C967 or C1407 C5-methylase, RsmB/RsmF family (COG0144; EC 2.1.1.176): THECO_RS07070 (WP_015254362.1, 521 aa), THECO_RS07090 (WP_015254366.1, 497 aa), THECO_RS10640 (WP_015255048.1, 459 aa)
- RsmC, 16S rRNA G1207 or 23S rRNA G1835 methylase RsmC/RlmG (COG2813; EC 2.1.1.172;EC 2.1.1.174): THECO_RS01300 (WP_015253278.1, 204 aa)
- RsmD, 16S rRNA G966 N2-methylase RsmD (COG0742; EC 2.1.1.171): THECO_RS10475 (WP_015255015.1, 197 aa)
- RsmE, 16S rRNA U1498 N3-methylase RsmE (COG1385; EC 2.1.1.193): THECO_RS11675 (WP_041854406.1, 257 aa)
- RsmG, 16S rRNA G527 N7-methylase RsmG (COG0357; EC 2.1.1.170): THECO_RS18315 (WP_015256503.1, 239 aa)
- RmsH, 16S rRNA C1402 N4-methylase RsmH (COG0275; EC 2.1.1.199): THECO_RS11340 (WP_015255181.1, 320 aa)
- RsmI, 16S rRNA C1402 (ribose-2'-O) methylase RsmI (COG0313; EC 2.1.1.198): THECO_RS18160 (WP_015256476.1, 322 aa)
- RimM, 16S rRNA maturation factor RimM (COG0806): THECO_RS10370 (WP_015254994.1, 172 aa)
- RsuA, 16S rRNA U516 or 23S rRNA U2605 pseudouridylate synthase RsuA (COG1187; EC 5.4.99.19): THECO_RS07075 (WP_015254363.1, 253 aa), THECO_RS09255 (WP_015254774.1, 246 aa)
- YbeY, 16S rRNA maturation RNase YbeY (COG0319): THECO_RS11540 (WP_015255222.1, 163 aa)
Not found in this genome: IMP4 (COG2136), Nop10 (COG2260), Tsr3 (COG2042), GAR1 (COG3277), RlmE (COG0293)
